Glycine, serine and threonine metabolism in Lachancea fermentati
Subsystem of Lachancea_fermentati (Yeast-Species-GEMs, models), a genome-scale metabolic model of Lachancea fermentati. It holds 39 reactions and 35 genes.

1. 4-hydroxy-L-threonine synthase (r_0069), EC 4.2.3.1
   4-(phosphonooxy)-L-threonine + H2O => 4-hydroxy-L-threonine + phosphate  (cytoplasm)
   Genes: A0A1G4M9G0_LACFM
   KEGG R05086; MetaNetX MNXR95024

2. alanine glyoxylate aminotransferase (r_0156), EC 2.6.1.44
   glyoxylate + L-alanine => L-glycine + pyruvate  (cytoplasm)
   Genes: A0A1G4M8B2_LACFM
   KEGG R00369; MetaNetX MNXR95618

3. glycine hydroxymethyltransferase (r_0502), EC 2.1.2.1
   L-serine + THF <=> 5,10-methylenetetrahydrofolate + H2O + L-glycine  (cytoplasm)
   Genes: A0A1G4MFD8_LACFM or A0A1G4M8D1_LACFM
   KEGG R00945; MetaNetX MNXR100142

4. aspartate kinase (r_0215), EC 2.7.2.4
   ATP + L-aspartate => 4-phospho-L-aspartate + ADP  (cytoplasm)
   Genes: A0A1G4M847_LACFM
   KEGG R00480; MetaNetX MNXR96085

5. aspartate-semialdehyde dehydrogenase (r_0219), EC 1.2.1.11
   4-phospho-L-aspartate + H+ + NADPH => L-aspartate 4-semialdehyde + NADP(+) + phosphate  (cytoplasm)
   Genes: A0A1G4MJW9_LACFM
   KEGG R02291; MetaNetX MNXR96039

6. homoserine dehydrogenase (NADH) (r_0546), EC 1.1.1.3
   H+ + L-aspartate 4-semialdehyde + NADH => L-homoserine + NAD  (cytoplasm)
   Genes: A0A1G4M699_LACFM
   KEGG R01775; MetaNetX MNXR100734

7. homoserine kinase (r_0548), EC 2.7.1.39
   ATP + L-homoserine => ADP + H+ + O-phospho-L-homoserine  (cytoplasm)
   Genes: A0A1G4M6P7_LACFM
   KEGG R01771; MetaNetX MNXR100737

8. threonine synthase (r_1041), EC 4.2.3.1
   H2O + O-phospho-L-homoserine => L-threonine + phosphate  (cytoplasm)
   Genes: A0A1G4M9G0_LACFM
   KEGG R01466; MetaNetX MNXR104846

9. L-threonine deaminase (r_0692), EC 4.3.1.17, 4.3.1.19
   L-threonine => 2-oxobutanoate + ammonium  (cytoplasm)
   Genes: A0A1G4MIZ1_LACFM or A0A1G4MGM1_LACFM
   MetaNetX MNXR104714

10. threonine aldolase (r_1040), EC 4.1.2.48
   L-threonine => acetaldehyde + L-glycine  (cytoplasm)
   Genes: A0A1G4MAM1_LACFM
   KEGG R00751; MetaNetX MNXR104833

11. homoserine dehydrogenase (NADP) (r_0547), EC 1.1.1.3
   H+ + L-aspartate 4-semialdehyde + NADPH => L-homoserine + NADP(+)  (cytoplasm)
   Genes: A0A1G4M699_LACFM
   KEGG R01775; MetaNetX MNXR100734

12. L-allo-threonine dehydrogenase (r_0676), EC 1.1.1.381
   L-allothreonine + NADP(+) <=> H+ + L-2-amino-3-oxobutanoate + NADPH  (cytoplasm)
   Genes: A0A1G4MDA9_LACFM
   MetaNetX MNXR96121

13. L-serine dehydrogenase (r_0690), EC 1.1.1.381
   L-serine + NADP(+) => H+ + L-alpha-formylglycine + NADPH  (cytoplasm)
   Genes: A0A1G4MDA9_LACFM
   KEGG R06126; MetaNetX MNXR101242

14. diphosphoglyceromutase (r_0356), EC 5.4.2.11
   1,3-bisphospho-D-glycerate <=> 2,3-bisphospho-D-glyceric acid + H+  (cytoplasm)
   Genes: A0A1G4M6U4_LACFM
   KEGG R01662; MetaNetX MNXR107112

15. glycine hydroxymethyltransferase (r_0503), EC 2.1.2.1
   L-serine + THF <=> 5,10-methylenetetrahydrofolate + H2O + L-glycine  (mitochondrion)
   Genes: A0A1G4MFD8_LACFM or A0A1G4M8D1_LACFM
   KEGG R00945; MetaNetX MNXR100142

16. 5-aminolevulinate synthase (r_0081), EC 2.3.1.37
   H+ + L-glycine + succinyl-CoA => 5-aminolevulinate + carbon dioxide + coenzyme A  (mitochondrion)
   Genes: A0A1G4MJK8_LACFM
   KEGG R00830; MetaNetX MNXR95695

17. glycine cleavage system (r_0501), EC 1.4.4.2, 1.8.1.4, 2.1.2.10
   L-glycine + NAD + THF => 5,10-methylenetetrahydrofolate + ammonium + carbon dioxide + NADH  (mitochondrion)
   Genes: A0A1G4MCK6_LACFM and A0A1G4MCM7_LACFM and A0A1G4M885_LACFM and A0A1G4M992_LACFM

18. glycine-cleavage complex (lipoamide) (r_0504), EC 1.4.4.2, 1.8.1.4, 2.1.2.10
   H+ + L-glycine + lipoamide => carbon dioxide + S(8)-aminomethyldihydrolipoamide  (mitochondrion)
   Genes: A0A1G4MCK6_LACFM and A0A1G4MCM7_LACFM and A0A1G4M885_LACFM and A0A1G4M992_LACFM
   MetaNetX MNXR100065

19. glycine-cleavage system (lipoamide) (r_0509), EC 1.4.4.2, 1.8.1.4, 2.1.2.10
   S(8)-aminomethyldihydrolipoamide + THF => 5,10-methylenetetrahydrofolate + ammonium + dihydrolipoamide  (mitochondrion)
   Genes: A0A1G4MCK6_LACFM and A0A1G4MCM7_LACFM and A0A1G4M885_LACFM and A0A1G4M992_LACFM

20. glycine-cleavage complex (lipoamide) (r_0505), EC 1.2.4.2, 1.4.4.2, 1.8.1.4, 2.1.2.10, 2.3.1.61
   dihydrolipoamide + NAD => H+ + lipoamide + NADH  (mitochondrion)
   Genes: (A0A1G4MCK6_LACFM and A0A1G4MCM7_LACFM and A0A1G4M885_LACFM and A0A1G4M992_LACFM) or (A0A1G4MJZ1_LACFM and A0A1G4M885_LACFM and A0A1G4ME35_LACFM)
   KEGG R01698; MetaNetX MNXR100066

21. oxoglutarate dehydrogenase (lipoamide) (r_0832), EC 1.2.4.2, 1.8.1.4, 2.3.1.61
   2-oxoglutarate + H+ + lipoamide => carbon dioxide + S(8)-succinyldihydrolipoamide  (mitochondrion)
   Genes: A0A1G4MJZ1_LACFM and A0A1G4M885_LACFM and A0A1G4ME35_LACFM
   MetaNetX MNXR95657

22. oxoglutarate dehydrogenase (dihydrolipoamide S-succinyltransferase) (r_0831), EC 1.2.4.2, 1.8.1.4, 2.3.1.61
   coenzyme A + S(8)-succinyldihydrolipoamide => dihydrolipoamide + succinyl-CoA  (mitochondrion)
   Genes: A0A1G4MJZ1_LACFM and A0A1G4M885_LACFM and A0A1G4ME35_LACFM
   MetaNetX MNXR95656

23. glycine-cleavage complex (lipoylprotein) (r_0506), EC 1.4.4.2, 1.8.1.4, 2.1.2.10
   H+ + L-glycine + lipoylprotein => carbon dioxide + S(8)-aminomethyldihydrolipoylprotein  (mitochondrion)
   Genes: A0A1G4MCK6_LACFM and A0A1G4MCM7_LACFM and A0A1G4M885_LACFM and A0A1G4M992_LACFM
   KEGG R03425; MetaNetX MNXR100067

24. glycine-cleavage complex (lipoylprotein) (r_0507), EC 1.4.4.2, 1.8.1.4, 2.1.2.10
   S(8)-aminomethyldihydrolipoylprotein + THF => 5,10-methylenetetrahydrofolate + ammonium + dihydrolipoylprotein  (mitochondrion)
   Genes: A0A1G4MCK6_LACFM and A0A1G4MCM7_LACFM and A0A1G4M885_LACFM and A0A1G4M992_LACFM

25. glycine-cleavage complex (lipoylprotein) (r_0508), EC 1.4.4.2, 1.8.1.4, 2.1.2.10
   dihydrolipoylprotein + NAD => H+ + lipoylprotein + NADH  (mitochondrion)
   Genes: A0A1G4MCK6_LACFM and A0A1G4MCM7_LACFM and A0A1G4M885_LACFM and A0A1G4M992_LACFM
   KEGG R03815; MetaNetX MNXR100069

26. L-allo-threonine aldolase (r_0675), EC 4.1.2.48
   L-allothreonine => acetaldehyde + L-glycine  (cytoplasm)
   Genes: A0A1G4MAM1_LACFM
   KEGG R06171; MetaNetX MNXR104834

27. L-threonine deaminase (r_0693), EC 4.3.1.19
   L-threonine => 2-oxobutanoate + ammonium  (mitochondrion)
   Genes: A0A1G4M7E8_LACFM
   MetaNetX MNXR104714

28. phosphoglycerate dehydrogenase (r_0891), EC 1.1.1.399, 1.1.1.95
   3-phosphonato-D-glycerate(3-) + NAD => 3-phospho-hydroxypyruvate + H+ + NADH  (cytoplasm)
   Genes: A0A1G4M7Z7_LACFM
   KEGG R01513; MetaNetX MNXR102527

29. phosphoserine transaminase (r_0918), EC 2.6.1.52
   3-phospho-hydroxypyruvate + L-glutamate => 2-oxoglutarate + 3-phospho-serine  (cytoplasm)
   Genes: A0A1G4MA57_LACFM
   KEGG R04173; MetaNetX MNXR103225

30. phosphoserine phosphatase (L-serine) (r_0917), EC 3.1.3.3
   3-phospho-serine + H2O => L-serine + phosphate  (cytoplasm)
   Genes: A0A1G4M729_LACFM
   KEGG R00582; MetaNetX MNXR103260

31. cystathionine beta-synthase (r_0309), EC 4.2.1.22
   L-homocysteine + L-serine => H2O + L-cystathionine  (cytoplasm)
   Genes: A0A1G4MB10_LACFM
   KEGG R01290; MetaNetX MNXR97019

32. cystathionine g-lyase (r_0310), EC 4.4.1.1
   H2O + L-cystathionine => 2-oxobutanoate + ammonium + L-cysteine  (cytoplasm)
   Genes: A0A1G4MC47_LACFM
   MetaNetX MNXR97012

33. O-succinylhomoserine lyase (L-cysteine) (r_0815), EC 4.4.1.1
   L-cysteine + O-succinyl-L-homoserine <=> H+ + L-cystathionine + succinate  (cytoplasm)
   Genes: A0A1G4MC47_LACFM or A0A1G4MGL6_LACFM or A0A1G4M6A3_LACFM
   KEGG R03260; MetaNetX MNXR104380

34. L-serine deaminase (r_0689), EC 4.3.1.17, 4.3.1.19
   L-serine => ammonium + pyruvate  (cytoplasm)
   Genes: A0A1G4MIZ1_LACFM or A0A1G4MGM1_LACFM
   MetaNetX MNXR104339

35. tryptophan synthase (indoleglycerol phosphate) (r_1055), EC 4.2.1.20
   1-C-(indol-3-yl)glycerol 3-phosphate + L-serine => glyceraldehyde 3-phosphate + H2O + L-tryptophan  (cytoplasm)
   Genes: A0A1G4MB32_LACFM
   MetaNetX MNXR132685

36. phosphoglycerate mutase (r_0893), EC 5.4.2.11
   3-phosphonato-D-glycerate(3-) <=> 2-phospho-D-glyceric acid  (cytoplasm)
   Genes: A0A1G4MDH0_LACFM or A0A1G4M6U4_LACFM
   KEGG R01518; MetaNetX MNXR102547

37. pyruvate dehydrogenase (r_0961), EC 1.2.4.1, 1.8.1.4, 2.3.1.12
   coenzyme A + NAD + pyruvate => acetyl-CoA + carbon dioxide + NADH  (mitochondrion)
   Genes: A0A1G4M9M1_LACFM and A0A1G4MKI1_LACFM and A0A1G4M885_LACFM and A0A1G4M705_LACFM and A0A1G4ME52_LACFM
   KEGG R00209; MetaNetX MNXR102425

38. tetrahydrofolate aminomethyltransferase (r_1030), EC 1.4.4.2, 1.8.1.4, 2.1.2.10
   5,10-methenyl-THF + H2O => 5-formyltetrahydrofolic acid + H+  (mitochondrion)
   Genes: A0A1G4MCK6_LACFM and A0A1G4MCM7_LACFM and A0A1G4M885_LACFM and A0A1G4M992_LACFM
   MetaNetX MNXR99614

39. sedoheptulose bisphosphatase (r_2126), EC 3.1.3.37
   sedoheptulose 1,7-bisphosphate => phosphate + sedoheptulose 7-phosphate  (cytoplasm)
   Genes: A0A1G4MHC8_LACFM
   KEGG R01845; MetaNetX MNXR104279